AMP biosynthesis via de novo pathway in Albidovulum inexpectatum

Class: Purine metabolism. Proteins placed by automatic annotation (unreviewed entries).

Sub-pathway: AMP from IMP
Step 1 of 2: adenylosuccinate synthase (EC 6.3.4.4). Genes: purA (LV82_02611, A0A2S5JEJ7)
  IMP + L-aspartate + GTP = N(6)-(1,2-dicarboxyethyl)-AMP + GDP + phosphate + 2 H(+) [RHEA:15753]
Step 2 of 2: adenylosuccinate lyase (EC 4.3.2.2). Genes: LV82_02281 (A0A2S5JF10)
  (2S)-2-[5-amino-1-(5-phospho-beta-D-ribosyl)imidazole-4-carboxamido]succinate = 5-amino-1-(5-phospho-beta-D-ribosyl)imidazole-4-carboxamide + fumarate [RHEA:23920]
  N(6)-(1,2-dicarboxyethyl)-AMP = fumarate + AMP [RHEA:16853]
